Pyruvate oxidation in Streptococcus pneumoniae TIGR4 ATCC BAA-334

Genome GCF_000006885.1 (Bacilli); 4 of 10 orthologous groups present.

- AcoB, Pyruvate/2-oxoglutarate/acetoin dehydrogenase complex, dehydrogenase (E1) component, beta subunit (COG0022; EC 1.2.4.1): SP_RS05735 (WP_000448724.1, 330 aa)
- AceF, Pyruvate/2-oxoglutarate dehydrogenase complex, dihydrolipoamide acyltransferase (E2) component (COG0508; EC 2.3.1.12): SP_RS05725 (WP_001162908.1, 567 aa), SP_RS05730 (WP_000752705.1, 347 aa)
- AcoA, TPP-dependent pyruvate or acetoin dehydrogenase subunit alpha (COG1071; EC 1.2.4.1): SP_RS05740 (WP_000105360.1, 322 aa)
- PflD, Pyruvate-formate lyase (COG1882; EC 2.3.1.54): SP_RS01220 (WP_000248316.1, 812 aa), SP_RS02265 (WP_000260643.1, 774 aa)
Not found in this genome: PorA (COG0674), PorB (COG1013), PorG (COG1014), PorD (COG1144), AceE (COG2609), PDC1 (COG3961)
